One subsystem of AGORA2 Gemella haemolysans M341, a genome-scale metabolic model of Gemella haemolysans M341, version 2.01: 141 reactions and 123 genes.
Reactions are grouped by the subsystem they have in other AGORA2 strains.

1. Demand for ATP, Cytosolic
   ATP + H2O -> ADP + H+ + phosphate  (cytoplasm)

2. DNA replication
   -> DNA replication  (cytoplasm)
   Genes: HMPREF0428_RS00025 and HMPREF0428_RS02120 and HMPREF0428_RS01370 and unknown gene and (HMPREF0428_RS06555 or WP_003147422.1) and (HMPREF0428_RS05235 or WP_003147143.1 or HMPREF0428_RS07780 or WP_003148048.1 or HMPREF0428_RS09370) and (HMPREF0428_RS04020 or WP_003146872.1) and HMPREF0428_RS01185 and HMPREF0428_RS04100 and (HMPREF0428_RS09595 or HMPREF0428_RS09795 or HMPREF0428_RS04725) and (HMPREF0428_RS02035 or WP_003146322.1) and (HMPREF0428_RS03785 or HMPREF0428_RS07370 or HMPREF0428_RS05805) and HMPREF0428_RS00830 and (WP_003145856.1 or HMPREF0428_RS00355) and HMPREF0428_RS01040 and unknown gene and HMPREF0428_RS00835 and HMPREF0428_RS06550 and HMPREF0428_RS00320 and HMPREF0428_RS01190 and unknown genes and (HMPREF0428_RS02030 or WP_003146321.1)

3. Protein biosynthesis
   -> Protein biosynthesis  (cytoplasm)
   Genes: HMPREF0428_RS07510 and HMPREF0428_RS00525 and HMPREF0428_RS00520 and HMPREF0428_RS07490 and HMPREF0428_RS07535 and HMPREF0428_RS02090 and HMPREF0428_RS01785 and HMPREF0428_RS01640 and HMPREF0428_RS02280 and HMPREF0428_RS06110 and HMPREF0428_RS07585 and HMPREF0428_RS07480 and HMPREF0428_RS08590 and HMPREF0428_RS02085 and HMPREF0428_RS07600 and HMPREF0428_RS01545 and HMPREF0428_RS01445 and HMPREF0428_RS03355 and HMPREF0428_RS07465 and HMPREF0428_RS08555 and HMPREF0428_RS07500 and HMPREF0428_RS04605 and HMPREF0428_RS03665 and HMPREF0428_RS02060 and HMPREF0428_RS02465 and HMPREF0428_RS07515 and HMPREF0428_RS07580 and HMPREF0428_RS02705 and HMPREF0428_RS07545 and HMPREF0428_RS07540 and HMPREF0428_RS07485 and unknown gene and HMPREF0428_RS07475 and HMPREF0428_RS07530 and HMPREF0428_RS08995 and HMPREF0428_RS01540 and (WP_003146086.1 or HMPREF0428_RS01230) and HMPREF0428_RS09365 and HMPREF0428_RS04550 and HMPREF0428_RS01120 and HMPREF0428_RS02055 and HMPREF0428_RS04290 and HMPREF0428_RS07560 and HMPREF0428_RS04295 and HMPREF0428_RS02715 and HMPREF0428_RS05780 and HMPREF0428_RS02105 and HMPREF0428_RS00880 and HMPREF0428_RS07495 and HMPREF0428_RS00545 and HMPREF0428_RS09375 and unknown gene and HMPREF0428_RS07460 and HMPREF0428_RS01255 and HMPREF0428_RS00900 and HMPREF0428_RS07555 and HMPREF0428_RS07550 and HMPREF0428_RS01775 and HMPREF0428_RS01345 and HMPREF0428_RS05365 and HMPREF0428_RS07590 and (HMPREF0428_RS07320 or WP_003147591.1) and HMPREF0428_RS06560 and HMPREF0428_RS03115 and HMPREF0428_RS08630 and HMPREF0428_RS00280 and HMPREF0428_RS00530 and HMPREF0428_RS07525 and HMPREF0428_RS02745 and HMPREF0428_RS08170 and HMPREF0428_RS06370 and HMPREF0428_RS07470 and unknown gene and HMPREF0428_RS07520 and HMPREF0428_RS01780 and HMPREF0428_RS07505 and HMPREF0428_RS08560

4. RNA transcription
   -> RNA transcription  (cytoplasm)
   Genes: (HMPREF0428_RS00360 or WP_003145858.1) and (WP_003147021.1 or HMPREF0428_RS04730) and HMPREF0428_RS02075 and HMPREF0428_RS07595 and HMPREF0428_RS01265 and HMPREF0428_RS06840 and HMPREF0428_RS06845 and (HMPREF0428_RS06565 or WP_003147423.1) and HMPREF0428_RS02070 and HMPREF0428_RS00480 and unknown gene and HMPREF0428_RS01055 and HMPREF0428_RS01500

Boundary reactions, cytoplasm, leaves the system: 4-Hydroxy-benzyl alcohol; 5-deoxyribose; Sodium; teichuronic acid (GlcA + GalNac, 45 repeating unit).

Boundary reactions, cytoplasm, both ways: 4,5-dihydroxy-2,3-pentanedione; Produced biomass; Peptidoglycan polymer (n-1 subunits).

Boundary reactions, extracellular, both ways: 1,2-Diacyl-sn-glycerol (dioctadecanoyl, n-C18:0); 4-Amino-5-hydroxymethyl-2-methylpyrimidine; 7-Aminoclonazepam; chenodeoxycholate; L-cysteate(1-); Acetate; Acetaldehyde; N-acetyl-D-glucosamine; D-alanine; L-alanine; L-alanyl-L-aspartate; L-alanyl-L-glutamine; L-alanyl-L-glutamate; L-alanylglycine; L-alanyl-L-histidine; L-alanyl-L-leucine; L-alanyl-L-threonine; 7-Amino Nitrozepam; L-arabinose; Arbutin; L-arginine; butanesulfonate; calcium(2+); Cadmium; L-cysteinylglycine; Chloramphenicol; Cholate; Chloride; Carbon dioxide; Co2+; Cu2+; Clonazepam; deoxycholic acid; Gemcitabine; 2,2-Difluorodeoxyuridine; glycochenodeoxycholate; ethanesulfonate; Ethanol; Fe3+; Folate; Formate; D-Fructose; galactitol; D-Glucosamine; glycocholate; D-glucose; L-glutamine; L-glutamate; Glycine; Glycyl-L-asparagine; Glycyl-L-aspartate; glycine betaine; Glycerol; Glycerol 3-phosphate; Gly-Cys; Glycyl-L-glutamine; Glycyl-L-glutamate; Glycylleucine; Glycyl-L-methionine; Glycylphenylalanine; Glycylproline; Glycyl-L-tyrosine; proton; Water; hexanesulfonate; Hg2+; L-histidine; Hypoxanthine; L-isoleucine; Isethionic acid; potassium; D-lactate; L-lactate; L-leucine; L-lysine; Maltose; Maltohexaose; maltotriose; D-Mannose; Melibiose; D-Methionine; L-methionine; L-methionyl-L-alanine; L-methionine-R-sulfoxide; L-Methionine Sulfoxide; magnesium; Mn2+; D-Mannitol; 3-(n-Morpholino)Propanesulfonic Acid; Menaquinone 8; methanesulfonate; Sodium; Nicotinate; Nitrosochloramphenicol; Ammonium; Nitrazepam, Benzalin, Neozepam; O2; Lead; L-phenylalanine; Protoheme; hydrogenphosphate; (R)-Pantothenate; Phenylpropanoate; L-proline; Putrescine; pullulan (n=1200 repeat units, alpha-1,4 and alph-1,6 bounds); Ubiquinone-8; Raffinose; D-ribose; Riboflavin; Salicin; D-glucitol; Siroheme; sulfate; Spermidine; Succinate; Sucrose; sulfoacetate; Taurine; taurocholate; taurochenodeoxycholate; Taurodeoxycholic acid; Thiamin; Trehalose; L-tryptophan; L-tyrosine; uracil; L-valine; Xanthine; Zinc.

Genes: HMPREF0428_RS00025, HMPREF0428_RS02120, HMPREF0428_RS01370, HMPREF0428_RS06555, WP_003147422.1, HMPREF0428_RS05235, WP_003147143.1, HMPREF0428_RS07780, WP_003148048.1, HMPREF0428_RS09370, HMPREF0428_RS04020, WP_003146872.1, HMPREF0428_RS01185, HMPREF0428_RS04100, HMPREF0428_RS09595, HMPREF0428_RS09795, HMPREF0428_RS04725, HMPREF0428_RS02035, WP_003146322.1, HMPREF0428_RS03785, HMPREF0428_RS07370, HMPREF0428_RS05805, HMPREF0428_RS00830, WP_003145856.1, HMPREF0428_RS00355, HMPREF0428_RS01040, HMPREF0428_RS00835, HMPREF0428_RS06550, HMPREF0428_RS00320, HMPREF0428_RS01190, HMPREF0428_RS02030, WP_003146321.1, HMPREF0428_RS07510, HMPREF0428_RS00525, HMPREF0428_RS00520, HMPREF0428_RS07490, HMPREF0428_RS07535, HMPREF0428_RS02090, HMPREF0428_RS01785, HMPREF0428_RS01640, HMPREF0428_RS02280, HMPREF0428_RS06110, HMPREF0428_RS07585, HMPREF0428_RS07480, HMPREF0428_RS08590, HMPREF0428_RS02085, HMPREF0428_RS07600, HMPREF0428_RS01545, HMPREF0428_RS01445, HMPREF0428_RS03355, HMPREF0428_RS07465, HMPREF0428_RS08555, HMPREF0428_RS07500, HMPREF0428_RS04605, HMPREF0428_RS03665, HMPREF0428_RS02060, HMPREF0428_RS02465, HMPREF0428_RS07515, HMPREF0428_RS07580, HMPREF0428_RS02705, HMPREF0428_RS07545, HMPREF0428_RS07540, HMPREF0428_RS07485, HMPREF0428_RS07475, HMPREF0428_RS07530, HMPREF0428_RS08995, HMPREF0428_RS01540, WP_003146086.1, HMPREF0428_RS01230, HMPREF0428_RS09365, HMPREF0428_RS04550, HMPREF0428_RS01120, HMPREF0428_RS02055, HMPREF0428_RS04290, HMPREF0428_RS07560, HMPREF0428_RS04295, HMPREF0428_RS02715, HMPREF0428_RS05780, HMPREF0428_RS02105, HMPREF0428_RS00880, HMPREF0428_RS07495, HMPREF0428_RS00545, HMPREF0428_RS09375, HMPREF0428_RS07460, HMPREF0428_RS01255, HMPREF0428_RS00900, HMPREF0428_RS07555, HMPREF0428_RS07550, HMPREF0428_RS01775, HMPREF0428_RS01345, HMPREF0428_RS05365, HMPREF0428_RS07590, HMPREF0428_RS07320, WP_003147591.1, HMPREF0428_RS06560, HMPREF0428_RS03115, HMPREF0428_RS08630, HMPREF0428_RS00280, HMPREF0428_RS00530, HMPREF0428_RS07525, HMPREF0428_RS02745, HMPREF0428_RS08170, HMPREF0428_RS06370, HMPREF0428_RS07470, HMPREF0428_RS07520, HMPREF0428_RS01780, HMPREF0428_RS07505, HMPREF0428_RS08560, HMPREF0428_RS00360, WP_003145858.1, WP_003147021.1, HMPREF0428_RS04730, HMPREF0428_RS02075, HMPREF0428_RS07595, HMPREF0428_RS01265, HMPREF0428_RS06840, HMPREF0428_RS06845, HMPREF0428_RS06565, WP_003147423.1, HMPREF0428_RS02070, HMPREF0428_RS00480, HMPREF0428_RS01055, HMPREF0428_RS01500

Subsystem: Exchange/demand reaction